A KEGG organism pathway
Organism: Bifidobacterium longum subsp. longum KACC 91563 (Prokaryotes > Bacteria > Actinomycetota > Bifidobacterium)
Projected from a reference pathway through KEGG orthologs, so not all of it need apply to this organism.

Interactions and regulation (reference wiring, genes placed by orthology):
* beta-Lactam antibiotics inhibits BLNIAS_00989 [ftsI].
* beta-Lactam antibiotics indirectly activates BLNIAS_01087 [oppA] group (BLNIAS_01087 [oppA], BLNIAS_01589 [oppA], BLNIAS_01090 [oppB], BLNIAS_01091 [oppC], BLNIAS_01092 [oppF]).
* BLNIAS_01087 [oppA] group indirectly activates BLNIAS_01906 [nagZ].

Genes:
* BLNIAS_01906: beta-hexosaminidase [K01207; EC 3.2.1.52]
* BLNIAS_00989: peptidoglycan synthase [K03587; EC 3.4.16.4]
* BLNIAS_01092: dipeptide ABC transporter ATP-binding protein [K10823]
* BLNIAS_01087: family 5 extracellular solute-binding protein [K15580]
* BLNIAS_01589: family 5 extracellular solute-binding protein [K15580]
* BLNIAS_01090: dipeptide ABC transporter permease [K15581]
* BLNIAS_01091: dipeptide ABC transporter permease [K15582]

Name of this pathway: beta-Lactam resistance - Bifidobacterium longum subsp. longum KACC 91563
KEGG pathway blk01501
Class: Human Diseases > Drug resistance: antimicrobial
